One subsystem of AGORA2 Lachnospiraceae nov ERR1022351, a genome-scale metabolic model of Lachnospiraceae nov ERR1022351, version 2.01: 5 reactions and 7 genes.
Reactions are grouped by the subsystem they have in other AGORA2 strains.

1. D-Fructose 1-Phosphate D-Glyceraldehyde-3-Phosphate-Lyase, EC 4.1.2.13
   D-Fructose 1-phosphate <-> Dihydroxyacetone phosphate + D-Glyceraldehyde  (cytoplasm)
   Genes: ERR1022351.contigs.RAST.CDS.2142 or ERR1022351.contigs.RAST.CDS.2455 or ERR1022351.contigs.RAST.CDS.1090

2. mannitol-1-phosphate 5-dehydrogenase, EC 1.1.1.17
   D-Mannitol 1-phosphate + Nicotinamide adenine dinucleotide <-> D-Fructose 6-phosphate + proton + Nicotinamide adenine dinucleotide - reduced  (cytoplasm)
   Genes: ERR1022351.contigs.RAST.CDS.2448

3. Mannose-6-Phosphate Isomerase, EC 5.3.1.8
   D-Mannose 6-phosphate <-> D-Fructose 6-phosphate  (cytoplasm)
   Genes: ERR1022351.contigs.RAST.CDS.2416

4. sorbitol-6-phosphate dehydrogenase, EC 1.1.1.140
   Nicotinamide adenine dinucleotide + D-Sorbitol 6-phosphate <-> D-Fructose 6-phosphate + proton + Nicotinamide adenine dinucleotide - reduced  (cytoplasm)
   Genes: ERR1022351.contigs.RAST.CDS.1143

5. Phosphomannomutase, EC 5.4.2.8
   D-Mannose 1-phosphate <-> D-Mannose 6-phosphate  (cytoplasm)
   Genes: ERR1022351.contigs.RAST.CDS.2452

Subsystem: Fructose and mannose metabolism